Organism: Erigeron canadensis
Source: MapMan bin assignment (PLAZA 5.0)

Genes assigned to this bin (2):
- ECA236G4434
- ECA246G0156

MapMan bin: Nucleotide metabolism > pyrimidines > de novo biosynthesis > aspartate transcarbamoylase
Identifier: 6.2.1.2
Parent bin: Nucleotide metabolism > pyrimidines > de novo biosynthesis
